Organism: Glycine max
Source: MapMan bin assignment (MapMan store resource 533)

Genes assigned to this bin (1):
- LOC100784718 (protein PUTATIVE RECOMBINATION INITIATION DEFECT 1)

MapMan bin: Cell division > meiotic recombination > meiotic double strand break initiation > accessory protein (PRD1/MEI1)
Identifier: 13.3.2.2
Parent bin: Cell division > meiotic recombination > meiotic double strand break initiation
